NAD(+) biosynthesis in Psychrobacter phenylpyruvicus

Class: Cofactor biosynthesis. Proteins placed by automatic annotation (unreviewed entries).

Sub-pathway: iminoaspartate from L-aspartate (oxidase route)
Step 1 of 1: L-aspartate oxidase (EC 1.4.3.16). Genes: nadB (NCTC10526_00317, A0A379LJR5)
  L-aspartate + O2 = iminosuccinate + H2O2 [RHEA:25876]

Sub-pathway: nicotinate D-ribonucleotide from nicotinate
Step 1 of 1: nicotinate phosphoribosyltransferase (EC 6.3.4.21). Genes: pncB2 (NCTC10526_01804, A0A379LLY0)
  5-phospho-alpha-D-ribose 1-diphosphate + nicotinate + ATP + H2O = nicotinate beta-D-ribonucleotide + ADP + phosphate + diphosphate [RHEA:36163]

Sub-pathway: quinolinate from iminoaspartate
Step 1 of 1: quinolinate synthase (EC 2.5.1.72). Genes: nadA (NCTC10526_00318, A0A379LHG1)
  iminosuccinate + dihydroxyacetone phosphate = quinolinate + phosphate + 2 H2O + H(+) [RHEA:25888]

Sub-pathway: nicotinate D-ribonucleotide from quinolinate
Step 1 of 1: nicotinate-nucleotide diphosphorylase (carboxylating) (EC 2.4.2.19). Genes: nadC (NCTC10526_00320, A0A379LIU4)
  nicotinate beta-D-ribonucleotide + CO2 + diphosphate = quinolinate + 5-phospho-alpha-D-ribose 1-diphosphate + 2 H(+) [RHEA:12733]

Sub-pathway: deamido-NAD(+) from nicotinate D-ribonucleotide
Step 1 of 1: nicotinate-nucleotide adenylyltransferase (EC 2.7.7.18). Genes: nadD (NCTC10526_02050, A0A379LMA7)
  nicotinate beta-D-ribonucleotide + ATP + H(+) = deamido-NAD(+) + diphosphate [RHEA:22860]

Sub-pathway: NAD(+) from deamido-NAD(+) (L-Gln route)
Step 1 of 1: NAD(+) synthase (glutamine-hydrolyzing) (EC 6.3.5.1). Genes: nadE (NCTC10526_00421, A0A379LJ33)
  deamido-NAD(+) + L-glutamine + ATP + H2O = L-glutamate + AMP + diphosphate + NAD(+) + H(+) [RHEA:24384]
